EMBL GEMs Legionella nautarum ATCC 49506: Galactose metabolism
Organism: Legionella nautarum ATCC 49506
3 reactions.
The model file names no subsystems; reactions are grouped by the subsystem or pathway that their identifiers have in BiGG, VMH, KEGG or MetaCyc, so a group may be only a fragment of its pathway.

reaction | equation | compartment | EC | gene rule | PMID
GALT: Galactose 1 phosphate uridylyltransferase | Alpha-D-Galactose 1-phosphate + H+ + UTP <=> Diphosphate + UDPgalactose | cytosol | 2.7.7.64 | - | -
GLCAASE3: Beta-glucuronidase (tryptophanyl) | H2O + Tryptophanyl-beta-D-glucuronide => D-Glucuronate + H+ + L-Tryptophan | cytosol | - | - | -
GLCURT: Glucuronosyltransferase (tryptophanyl) | L-Tryptophan + UDP-D-glucuronate <=> UDP + Tryptophanyl-beta-D-glucuronide | cytosol | - | - | -